Glycolysis in Neoakkermansia glycaniphila

Class: Carbohydrate degradation. Proteins placed by automatic annotation (unreviewed entries).

Sub-pathway: D-glyceraldehyde 3-phosphate and glycerone phosphate from D-glucose
Step 2 of 4: glucose-6-phosphate isomerase (EC 5.3.1.9). Genes: pgi (PYTT_1204, A0A1C7PBI9)
  alpha-D-glucose 6-phosphate = beta-D-fructose 6-phosphate [RHEA:11816]
Step 3 of 4: 6-phosphofructokinase (EC 2.7.1.11). Genes: pfkA (PYTT_0733, A0A1C7PAJ1), PYTT_1977 (A0A1H6M0L2)
  beta-D-fructose 6-phosphate + ATP = beta-D-fructose 1,6-bisphosphate + ADP + H(+) [RHEA:16109]
Step 4 of 4: fructose-bisphosphate aldolase (EC 4.1.2.13). Genes: PYTT_1820 (A0A1H6LWK6)
  beta-D-fructose 1,6-bisphosphate = D-glyceraldehyde 3-phosphate + dihydroxyacetone phosphate [RHEA:14729]

Sub-pathway: D-glyceraldehyde 3-phosphate from glycerone phosphate
Step 1 of 1: triose-phosphate isomerase (EC 5.3.1.1). Genes: tpiA (PYTT_0358, A0A1H6KKL5)
  D-glyceraldehyde 3-phosphate = dihydroxyacetone phosphate [RHEA:18585]

Sub-pathway: pyruvate from D-glyceraldehyde 3-phosphate
Step 2 of 5: phosphoglycerate kinase (EC 2.7.2.3). Genes: pgk (PYTT_0258, A0A1C7PEW2)
  (2R)-3-phosphoglycerate + ATP = (2R)-3-phospho-glyceroyl phosphate + ADP [RHEA:14801]
Step 3 of 5: phosphoglycerate mutase (2,3-diphosphoglycerate-dependent) (EC 5.4.2.11); phosphoglycerate mutase (2,3-diphosphoglycerate-independent) (EC 5.4.2.12). Genes: gpmI (PYTT_1905, A0A1C7PDH7), gpmA (PYTT_1937, A0A1H6LZJ2)
  (2R)-2-phosphoglycerate = (2R)-3-phosphoglycerate [RHEA:15901]
Step 4 of 5: phosphopyruvate hydratase (EC 4.2.1.11). Genes: eno (PYTT_1409, A0A1C7PE91)
  (2R)-2-phosphoglycerate = phosphoenolpyruvate + H2O [RHEA:10164]
